Pathway: Phenylalanine, tyrosine and tryptophan biosynthesis - Mesorhizobium mediterraneum
KEGG pathway mmei00400
Organism: Mesorhizobium mediterraneum (Prokaryotes > Bacteria > Alphaproteobacteria > Mesorhizobium)
The steps and any description are KEGG's general ones. This genome's genes are matched to them by orthology.
Class: Metabolism > Amino acid metabolism

Shikimate pathway, phosphoenolpyruvate + erythrose-4P => chorismate (module M00022, complete in this genome):
(1) Phosphoenolpyruvate + D-Erythrose 4-phosphate => 2-Dehydro-3-deoxy-D-arabino-heptonate 7-phosphate. Phosphoenolpyruvate + D-Erythrose 4-phosphate + H2O <=> 2-Dehydro-3-deoxy-D-arabino-heptonate 7-phosphate + Orthophosphate (R01826, EC 2.5.1.54). Catalysed by 3-deoxy-7-phosphoheptulonate synthase: LRP31_02220, LRP31_19655.
(2) 2-Dehydro-3-deoxy-D-arabino-heptonate 7-phosphate => 3-Dehydroquinate. 2-Dehydro-3-deoxy-D-arabino-heptonate 7-phosphate <=> 3-Dehydroquinate + Orthophosphate (R03083, EC 4.2.3.4). Catalysed by 3-dehydroquinate synthase: aroB (LRP31_07510).
(3) 3-Dehydroquinate <=> 3-Dehydroshikimate. 3-Dehydroquinate <=> 3-Dehydroshikimate + H2O (R03084, EC 4.2.1.10). Catalysed by 3-dehydroquinate dehydratase II: aroQ (LRP31_22670), LRP31_30980.
(4) 3-Dehydroshikimate <=> Shikimate. Shikimate + NADP+ <=> 3-Dehydroshikimate + NADPH + H+ (R02413, EC 1.1.1.25). Catalysed by shikimate dehydrogenase: LRP31_03860.
(5) Shikimate => Shikimate 3-phosphate. ATP + Shikimate <=> ADP + Shikimate 3-phosphate (R02412, EC 2.7.1.71). Catalysed by shikimate kinase: LRP31_07505.
(6) Shikimate 3-phosphate <=> 5-O-(1-Carboxyvinyl)-3-phosphoshikimate. Phosphoenolpyruvate + Shikimate 3-phosphate <=> Orthophosphate + 5-O-(1-Carboxyvinyl)-3-phosphoshikimate (R03460, EC 2.5.1.19). Catalysed by 3-phosphoshikimate 1-carboxyvinyltransferase: aroA (LRP31_01335).
(7) 5-O-(1-Carboxyvinyl)-3-phosphoshikimate => Chorismate. 5-O-(1-Carboxyvinyl)-3-phosphoshikimate <=> Chorismate + Orthophosphate (R01714, EC 4.2.3.5). Catalysed by chorismate synthase: aroC (LRP31_29200).

Tryptophan biosynthesis, chorismate => tryptophan (module M00023, complete in this genome):
(1) Chorismate => Anthranilate. Chorismate + Ammonia <=> Anthranilate + Pyruvate + H2O (R00985, EC 4.1.3.27). Catalysed by anthranilate synthase: LRP31_12485. Alternatively: Chorismate + L-Glutamine <=> Anthranilate + Pyruvate + L-Glutamate (R00986, EC 4.1.3.27). Catalysed by anthranilate synthase: LRP31_12485.
(2) Anthranilate <=> N-(5-Phospho-D-ribosyl)anthranilate. N-(5-Phospho-D-ribosyl)anthranilate + Diphosphate <=> Anthranilate + 5-Phospho-alpha-D-ribose 1-diphosphate (R01073, EC 2.4.2.18). Catalysed by anthranilate phosphoribosyltransferase: trpD (LRP31_20415).
(3) N-(5-Phospho-D-ribosyl)anthranilate <=> 1-(2-Carboxyphenylamino)-1-deoxy-D-ribulose 5-phosphate (R03509, EC 5.3.1.24). Catalysed by phosphoribosylanthranilate isomerase: LRP31_01960.
(4) 1-(2-Carboxyphenylamino)-1-deoxy-D-ribulose 5-phosphate <=> Indoleglycerol phosphate. 1-(2-Carboxyphenylamino)-1-deoxy-D-ribulose 5-phosphate <=> Indoleglycerol phosphate + CO2 + H2O (R03508, EC 4.1.1.48). Catalysed by indole-3-glycerol phosphate synthase: trpC (LRP31_20410).
(5) Indoleglycerol phosphate <=> L-Tryptophan. L-Serine + Indoleglycerol phosphate <=> L-Tryptophan + D-Glyceraldehyde 3-phosphate + H2O (R02722, EC 4.2.1.20). Catalysed by tryptophan synthase alpha chain: trpA (LRP31_01970); tryptophan synthase beta chain: trpB (LRP31_01965).

Phenylalanine biosynthesis, chorismate => phenylpyruvate => phenylalanine (module M00024, partly present):
(1) Chorismate <=> Prephenate (R01715, EC 5.4.99.5). Catalysed by chorismate mutase: LRP31_04205.
(2) Prephenate => Phenylpyruvate. Prephenate <=> Phenylpyruvate + H2O + CO2 (R01373, EC 4.2.1.51). Catalysed by prephenate dehydratase: LRP31_00375.
(3) Phenylpyruvate <=> L-Phenylalanine. L-Phenylalanine + 2-Oxoglutarate <=> Phenylpyruvate + L-Glutamate (R00694, EC 2.6.1.1, 2.6.1.9). Catalysed by aspartate aminotransferase: LRP31_13215, LRP31_11885; aspartate aminotransferase: LRP31_21880; histidinol-phosphate aminotransferase: hisC (LRP31_07650), hisC (LRP31_09770), LRP31_26525; aspartate aminotransferase: LRP31_03725.

Further reactions:
Prephenate <=> 3-(4-Hydroxyphenyl)pyruvate. Prephenate + NAD+ <=> 3-(4-Hydroxyphenyl)pyruvate + CO2 + NADH + H+ (R01728, EC 1.3.1.12). Catalysed by cyclohexadieny/prephenate dehydrogenase: LRP31_07655.
3-(4-Hydroxyphenyl)pyruvate <=> L-Tyrosine. L-Tyrosine + 2-Oxoglutarate <=> 3-(4-Hydroxyphenyl)pyruvate + L-Glutamate (R00734, EC 2.6.1.1, 2.6.1.9). Catalysed by aspartate aminotransferase: LRP31_13215, LRP31_11885; aspartate aminotransferase: LRP31_21880; histidinol-phosphate aminotransferase: hisC, LRP31_26525; aspartate aminotransferase: LRP31_03725.
L-Arogenate => L-Tyrosine. L-Arogenate + NAD+ <=> L-Tyrosine + CO2 + NADH + H+ (R00732, EC 1.3.1.43). Catalysed by cyclohexadieny/prephenate dehydrogenase: LRP31_07655.
L-Arogenate => L-Phenylalanine. L-Arogenate <=> L-Phenylalanine + H2O + CO2 (R00691, EC 4.2.1.51). Catalysed by prephenate dehydratase: LRP31_00375.
3-Dehydroshikimate => 3,4-Dihydroxybenzoate. 3-Dehydroshikimate <=> 3,4-Dihydroxybenzoate + H2O (R01627, EC 4.2.1.118). Catalysed by 3-dehydroshikimate dehydratase: LRP31_31010.
Shikimate <=> 3-Dehydroshikimate. Shikimate + NAD+ <=> 3-Dehydroshikimate + NADH + H+ (R06847, EC 1.1.1.24). Catalysed by quinate/shikimate dehydrogenase (NAD+): LRP31_31000.
Indoleglycerol phosphate <=> Indole. Indoleglycerol phosphate <=> Indole + D-Glyceraldehyde 3-phosphate (R02340, EC 4.2.1.20). Catalysed by tryptophan synthase alpha chain: trpA; tryptophan synthase beta chain: trpB.
Indole => L-Tryptophan. L-Serine + Indole <=> L-Tryptophan + H2O (R00674, EC 4.2.1.20). Catalysed by tryptophan synthase alpha chain: trpA; tryptophan synthase beta chain: trpB.
L-Phenylalanine => L-Tyrosine. Tetrahydrobiopterin + L-Phenylalanine + Oxygen <=> Dihydrobiopterin + L-Tyrosine + H2O (R01795, EC 1.14.16.1). Catalysed by phenylalanine-4-hydroxylase: phhA (LRP31_02475).
Quinate <=> 3-Dehydroquinate. Quinate + NAD+ <=> 3-Dehydroquinate + NADH + H+ (R01872, EC 1.1.1.24). Catalysed by quinate/shikimate dehydrogenase (NAD+): LRP31_31000.

Modules complete in this genome:
Shikimate pathway, phosphoenolpyruvate + erythrose-4P => chorismate (M00022)
Tryptophan biosynthesis, chorismate => tryptophan (M00023)
